D-glucarate degradation in Streptomyces coelicoflavus

Class: Carbohydrate acid metabolism. Proteins placed by automatic annotation (unreviewed entries).

Sub-pathway: 2,5-dioxopentanoate from D-glucarate
Step 2 of 2: 5-dehydro-4-deoxyglucarate dehydratase (EC 4.2.1.41). Genes: G3I46_12900 (A0A6N9UHX7)
  5-dehydro-4-deoxy-D-glucarate + H(+) = 2,5-dioxopentanoate + CO2 + H2O [RHEA:24608]
